Organism: Quercus lobata
Source: ValleyoakCyc enzyme list, placed on PMN pathways by enzyme name (computationally predicted pathway/genome database)

Reactions in order:
1. H+ + phosphocholine + CTP => CDP-choline + diphosphate (EC 2.7.7.15)
   enzyme: CTP:phosphocholine cytidylyltransferase, encoded by QL04P062702, QL04P062712, QL11P012727
2. a 1,2-diacyl-sn-glycerol + CDP-choline => a phosphatidylcholine + CMP + H+ (EC 2.7.8.2)
   enzyme: diacylglycerol cholinephosphotransferase, encoded by QL05P029813, QL11P007130, QL03P046607, QL03P046619, QL03P046635, QL03P052981
3. a phosphatidylcholine + H2O => a phosphatidate + choline + H+ (EC 3.1.4.4)
   enzyme: phosphatidylcholine cholineesterase, encoded by QL04P020321, QL04P020324, QL04P035440, QL05P014797, QL05P029200, QL05P029267, QL05P029375, QL06P010842, QL06P049618, QL06P052189, QL06P052201, QL06P052210, QL06P052215, QL08P050952, QL01P041948, QL01P041955, QL02P013010, QL02P018870, QL02P018881, QL02P021825, QL02P021837, QL11P045682, QL11P045703, QL11P045730, QL11P045742, QL11P045752, QL02P088601, QL02P098471, QL02P099783, QL12P016647, QL03P014360, QL03P014372, QL03P019133

Genes (42): QL04P062702, QL04P062712, QL11P012727, QL05P029813, QL11P007130, QL03P046607, QL03P046619, QL03P046635, QL03P052981, QL04P020321, QL04P020324, QL04P035440, PLDEPSILON, QL05P029200, QL05P029267, QL05P029375, PLDP1, QL06P049618, PLDDELTA, QL06P052201, QL06P052210, QL06P052215, QL08P050952, QL01P041948, QL01P041955, QL02P013010, QL02P018870, QL02P018881, QL02P021825, QL02P021837, QL11P045682, QL11P045703, QL11P045730, QL11P045742, QL11P045752, QL02P088601, QL02P098471, QL02P099783, QL12P016647, QL03P014360, QL03P014372, QL03P019133

Pathway name: choline biosynthesis III

Identifier: PWY-3561
Pathway class: Choline Biosynthesis
Part of: superpathway of choline biosynthesis
Evidence in the reference record: computational

Summary (from the reference record of this pathway):
General information: Choline is a fundamental metabolite in plants because of its contribution to the synthesis of the membrane phospholipid phosphatidylcholine, which accounts for 40 to 60% of lipids in non-plastid plant membranes [PMID 12215503]. Choline is also a precursor for the formation of glycine betaine (glycine betaine biosynthesis III (plants)) in certain plants such as spinach, where this osmoprotectant is accumulated and confers also tolerance to salinity, drought, and other environmental stresses. In addition choline has been recognized as an essential nutrient for humans [PMID 11481443]. The choline biosynthetic pathway enables plants to decouple choline synthesis from lipid metabolism (Kennedy pathway - diacylglycerol and triacylglycerol biosynthesis) and provides them with the metabolic flexibility to adapt to environmental conditions where large and variable amounts of choline are beneficial for survival [PMID 11461929]. Pathway information: The first step in choline biosynthesis is the direct decarboxylation of serine to ethanolamine [PMID 11461929], which is catalyzed by a serine decarboxylase unique to plants [PMID 14634155]. Ethanolamine is widely recognized as the entrance compound to choline biosynthesis. The pathway variant displayed (nucleotide pathway) represents the biosynthetic route as found in diverse plant families. The synthesis of choline from ethanolamine may take place at three parallel pathways, where three consecutive N-methylation steps are carried out either on free-bases, phospho-bases [PMID 10799484], phosphatidyl-bases [PMID 11481443] or a mixture of the latter. The synthesis of intermediates on both the phospho-base and phosphatidyl-base level includes the nucleotide pathway via CDP-phosphoaminoalcohol and the methylation pathway. However, it has been pointed out that the synthesis of phosphatidylethanolamine and phosphatidylcholine is characterized by a high degree of interaction and furcation on the various levels of arising intermediates. Consequently, it has been assumed that the reactions embedded in the nucleotide and methylation pathways may be two characteristics of one overall phosphoaminoalcohol pathway for the formation of phosphatidylcholine in plants. The release of choline from the different pathway levels is also species-specific. Phosphocholine can either be directly dephosphorylated to release choline as observed in spinach [PMID 12232019] or incorporated into phosphatidylcholine with the subsequent release of choline, as in tobacco [PMID 10806254]. The latter reaction has been shown to be specifically catalyzed by phospholipase D (phospholipases) in castor bean [PMID 8051126]. Although a well-defined physiological role of phospholipase D (PLD) still await further research, progress has been made to assign some members of the heterogeneous family of PLD's to distinct cellular functions. The remaining enzymes involved in this pathway, phosphoaminoalcohol cytidylyltransferase and CDP-aminoalcohol phosphotransferase, cover a broader spectrum of substrates. This may be beneficial to process the heterogeneous mixture of possible substrates but it also indicates that the pathway flux is probably controlled more upstream.
